# Alcoholism - Bos javanicus (banteng)
KEGG pathway bjv05034
Organism: Bos javanicus (banteng) (Eukaryotes > Animals > Mammals > Artiodactyla)
The steps and any description are KEGG's general ones. This genome's genes are matched to them by orthology.
Only part of this genome's gene assignments is listed here.
Class: Human Diseases > Substance dependence

Alcoholism, also called dependence on alcohol (ethanol), is a chronic relapsing disorder that is progressive and has serious detrimental health outcomes. As one of the primary mediators of the rewarding effects of alcohol, dopaminergic ventral tegmental area (VTA) projections to the nucleus accumbens (NAc) have been identified. Acute exposure to alcohol stimulates dopamine release into the NAc, which activates D1 receptors, stimulating PKA signaling and subsequent CREB-mediated gene expression, whereas chronic alcohol exposure leads to an adaptive downregulation of this pathway, in particular of CREB function. The decreased CREB function in the NAc may promote the intake of drugs of abuse to achieve an increase in reward and thus may be involved in the regulation of positive affective states of addiction. PKA signaling also affects NMDA receptor activity and may play an important role in neuroadaptation in response to chronic alcohol exposure.

Interactions and regulation (reference wiring, genes placed by orthology):
- Ethanol inhibits GRIN2A group (GRIN2A, GRIN2C, GRIN2D, GRIN3B).
- HDAC1 group (HDAC1, HDAC2, HDAC3, HDAC5, HDAC4, HDAC6, HDAC7, HDAC8, HDAC9, HDAC10, HDAC11) binds the complex of 133236999 [H2A] + 133237012 [H2B] group (133237012 [H2B], 133237016 [H2B], 133237021 [H2B], 133242586 [H2B], 133255236 [H2B]).
- Dopamine activates DRD2 and DRD1.
- DRD2 activates GNAI2 group (GNAI2, GNAI3, GNAI1, GNB1, GNB5, GNG5, GNG7, GNG10, GNG11, GNG13).
- GNAI2 group activates ADCY5.
- ADCY5 activates 3',5'-Cyclic AMP.
- 3',5'-Cyclic AMP activates PRKACB/PRKACA.
- PRKACB/PRKACA activates CREB1 group (CREB1, ATF4, CREB3L1, CREB3L4, CREB3L2, CREB3L3, CREB3, CREB5, ATF6B) by phosphorylation.
- CREB1 group induces expression of CRH, NPY and BDNF.
- BDNF activates NTRK2.
- DRD1 activates GNAS/133259478 [GNAS].
- GNAS/133259478 [GNAS] activates ADCY5.
- Ethanol inhibits SLC29A1/SLC29A3/SLC29A2.
- Adenosine activates ADORA2A/ADORA2B.
- ADORA2A/ADORA2B activates GNAS/133259478 [GNAS].
- SOS2/SOS1 activates KRAS/NRAS.
- KRAS/NRAS activates ARAF/BRAF/RAF1.
- ARAF/BRAF/RAF1 activates MAP2K1 by phosphorylation.
- MAP2K1 activates MAPK1/MAPK3 by phosphorylation.
- MAPK1/MAPK3 indirectly induces expression of PDYN.
- 133233461 [CALM] activates CAMKK2 and KRAS/NRAS.
- MAPK1/MAPK3 indirectly activates CREB1 group.
- CREB1 group induces expression of FOSB.
- PPP1CC/PPP1CA/PPP1CB inhibits GRIN2A group by dephosphorylation.
- PRKACB/PRKACA activates GRIN2A group by phosphorylation.

Genes:
- MAOB (133243453): monoamine oxidase [K00274; EC 1.4.3.4]
- MAOA (133243454): monoamine oxidase [K00274; EC 1.4.3.4]
- TH (133241615): tyrosine 3-monooxygenase [K00501; EC 1.14.16.2]
- DDC (133245784): aromatic-L-amino-acid/L-tryptophan decarboxylase [K01593; EC 4.1.1.28, 4.1.1.105]
- 133233461: calmodulin-alpha-like [K02183]
- SOS2 (133255258): son of sevenless [K03099]
- SOS1 (133256909): son of sevenless [K03099]
- DRD1 (133255563): dopamine receptor D1 [K04144]
- DRD2 (133261748): dopamine receptor D2 [K04145]
- ADORA2A (133229167): adenosine receptor A2a [K04266]
- ADORA2B (133231438): adenosine receptor A2b [K04267]
- PRKACB (133244383): protein kinase A [K04345; EC 2.7.11.11]
- PRKACA (133250541): protein kinase A [K04345; EC 2.7.11.11]
- BDNF (133226908): brain-derived neurotrophic factor [K04355]
- NTRK2 (133252980): neurotrophic tyrosine kinase receptor type 2 [K04360; EC 2.7.10.1]
- GRB2 (133232885): growth factor receptor-bound protein 2 [K04364]
- BRAF (133246503): B-Raf proto-oncogene serine/threonine-protein kinase [K04365; EC 2.7.11.1]
- RAF1 (133235543): RAF proto-oncogene serine/threonine-protein kinase [K04366; EC 2.7.11.1]
- MAP2K1 (133255661): mitogen-activated protein kinase kinase 1 [K04368; EC 2.7.12.2]
- MAPK1 (133229177): mitogen-activated protein kinase 1/3 [K04371; EC 2.7.11.24]
- MAPK3 (133238450): mitogen-activated protein kinase 1/3 [K04371; EC 2.7.11.24]
- ATF4 (133248413): cyclic AMP-dependent transcription factor ATF-4 [K04374]
- GNB1 (133227933): guanine nucleotide-binding protein G(I)/G(S)/G(T) subunit beta-1 [K04536]
- GNB5 (133254641): guanine nucleotide-binding protein subunit beta-5 [K04539]
- GNG5 (133244378): guanine nucleotide-binding protein G(I)/G(S)/G(O) subunit gamma-5 [K04542]
- GNG7 (133250926): guanine nucleotide-binding protein G(I)/G(S)/G(O) subunit gamma-7 [K04543]
- GNG10 (133253157): guanine nucleotide-binding protein G(I)/G(S)/G(O) subunit gamma-10 [K04545]
- GNG11 (133245833): guanine nucleotide-binding protein G(I)/G(S)/G(O) subunit gamma-11 [K04546]
- GNG13 (133238056): guanine nucleotide-binding protein G(I)/G(S)/G(O) subunit gamma-13 [K04547]
- GNAI2 (133235379): guanine nucleotide-binding protein G(i) subunit alpha [K04630]
- GNAI3 (133244154): guanine nucleotide-binding protein G(i) subunit alpha [K04630]
- GNAI1 (133245990): guanine nucleotide-binding protein G(i) subunit alpha [K04630]
- GNAS (133259475): guanine nucleotide-binding protein G(s) subunit alpha [K04632]
- 133259478: guanine nucleotide-binding protein G(s) subunit alpha [K04632]
- SLC6A3 (133233796): solute carrier family 6 (neurotransmitter transporter, dopamine) member 3 [K05036]
- GRIN2A (133238225): glutamate receptor ionotropic, NMDA 2A [K05209]
- GRIN2C (133232903): glutamate receptor ionotropic, NMDA 2C [K05211]
- GRIN2D (133230872): glutamate receptor ionotropic, NMDA 2D [K05212]
- GRIN3B (133251224): glutamate receptor ionotropic, NMDA 3B [K05214]
- NPY (133246251): neuropeptide Y [K05232]
- CRH (133260486): corticotropin-releasing hormone [K05256]
- CREB1 (133227791): cyclic AMP-responsive element-binding protein 1 [K05870]
- HDAC1 (133231116): histone deacetylase 1/2 [K06067; EC 3.5.1.98]
- HDAC2 (133253821): histone deacetylase 1/2 [K06067; EC 3.5.1.98]
- PPP1CC (133228825): serine/threonine-protein phosphatase PP1 catalytic subunit [K06269; EC 3.1.3.16]
- PPP1CA (133241533): serine/threonine-protein phosphatase PP1 catalytic subunit [K06269; EC 3.1.3.16]
- PPP1CB (133257280): serine/threonine-protein phosphatase PP1 catalytic subunit [K06269; EC 3.1.3.16]
- SHC1 (133239926): SHC-transforming protein 1 [K06279]
- CAMKK2 (133228407): calcium/calmodulin-dependent protein kinase kinase 2 [K07359; EC 2.7.11.17]
- KRAS (133248006): GTPase KRas [K07827]
- NRAS (133243503): GTPase NRas [K07828]
- ADCY5 (133241582): adenylate cyclase 5 [K08045; EC 4.6.1.1]
- SLC18A2 (133239456): MFS transporter, DHA1 family, solute carrier family 18 (vesicular amine transporter), member A1/2 [K08155]
- SLC18A1 (133252852): MFS transporter, DHA1 family, solute carrier family 18 (vesicular amine transporter), member A1/2 [K08155]
- ARAF (133243257): A-Raf proto-oncogene serine/threonine-protein kinase [K08845; EC 2.7.11.1]
- FOSB (133230781): protein FosB [K09029]
- CREB5 (133246201): cyclic AMP-responsive element-binding protein 5 [K09047]
- CREB3L1 (133227026): cyclic AMP-responsive element-binding protein 3 [K09048]
- CREB3L4 (133240447): cyclic AMP-responsive element-binding protein 3 [K09048]
- CREB3L2 (133246471): cyclic AMP-responsive element-binding protein 3 [K09048]
- CREB3L3 (133250867): cyclic AMP-responsive element-binding protein 3 [K09048]
- CREB3 (133253303): cyclic AMP-responsive element-binding protein 3 [K09048]
- ATF6B (133236476): cyclic AMP-dependent transcription factor ATF-6 beta [K09049]
- 133236999: histone H2A type 1-B [K11251]
- 133237012: histone H2B type 1-C/E/F/G/I [K11252]
- 133237016: histone H2B type 1-C/E/F/G/I [K11252]
- 133237021: histone H2B type 1-C/E/F/G/I [K11252]
- 133242586: late histone H2B.L4-like [K11252]
- 133255236: histone H2B type 2-E-like [K11252]
- 133229787: histone H3.3C-like [K11253]
- HDAC3 (133251392): histone deacetylase 3 [K11404; EC 3.5.1.98]
- HDAC8 (133243166): histone deacetylase 8 [K11405; EC 3.5.1.98]
- HDAC5 (133232528): histone deacetylase 4/5 [K11406; EC 3.5.1.98]
- HDAC4 (133244960): histone deacetylase 4/5 [K11406; EC 3.5.1.98]
- HDAC6 (133243291): histone deacetylase 6 [K11407; EC 3.5.1.98]
- HDAC7 (133247473): histone deacetylase 7 [K11408; EC 3.5.1.98]
- HDAC9 (133245915): histone deacetylase 9 [K11409; EC 3.5.1.98]
- HDAC11 (133235576): histone deacetylase 11 [K11418; EC 3.5.1.98]
- SLC29A1 (133236333): solute carrier family 29 (equilibrative nucleoside transporter), member 1/2/3 [K15014]
- SLC29A3 (133240637): solute carrier family 29 (equilibrative nucleoside transporter), member 1/2/3 [K15014]
- SLC29A2 (133241492): solute carrier family 29 (equilibrative nucleoside transporter), member 1/2/3 [K15014]
- PDYN (133259368): proenkephalin B (prodynorphin) [K15840]
- SHC2 (133251159): SHC-transforming protein 2 [K17447]
- SHC3 (133253079): SHC-transforming protein 3 [K17448]
- SHC4 (133254685): SHC-transforming protein 4 [K17449]
- HDAC10 (133248572): histone deacetylase 10 [K18671; EC 3.5.1.98]
